Organism: Coptotermes formosanus. Proteins placed by automatic annotation (unreviewed entries).

Sub-pathway: pyridoxine 5'-phosphate from D-erythrose 4-phosphate
Step 3 of 5: phosphoserine transaminase (EC 2.6.1.52). Genes: Cfor_10036 (A0A6L2PUE5)
  4-(phosphooxy)-L-threonine + 2-oxoglutarate = (R)-3-hydroxy-2-oxo-4-phosphooxybutanoate + L-glutamate [RHEA:16573]
  O-phospho-L-serine + 2-oxoglutarate = 3-phosphooxypyruvate + L-glutamate [RHEA:14329]

Pathway: pyridoxine 5'-phosphate biosynthesis (cofactor biosynthesis) in Coptotermes formosanus.
